Pathway: Starch and sucrose metabolism - Hydrocurvibacter sulfurireducens
KEGG pathway hsj00500
Organism: Hydrocurvibacter sulfurireducens (Prokaryotes > Bacteria > Campylobacterota > Hydrocurvibacte)
Genes are placed on KEGG's reference pathway by orthology. The organism may not use every step.
Only part of this genome's gene assignments is listed here.
Class: Metabolism > Carbohydrate metabolism

## Glycogen degradation, glycogen => glucose-6P (module M00855, partly present)
Step 1: Starch => D-Glucose 1-phosphate. Starch + Orthophosphate <=> Amylose + D-Glucose 1-phosphate (R02111, EC 2.4.1.1). Catalysed by glycogen phosphorylase: glgP (WCY03_04810).
Step 2: D-Glucose 1-phosphate <=> D-Glucose 6-phosphate (R08639, EC 5.4.2.2). Catalysed by phosphoglucomutase: pgm (WCY03_04870).

## Further reactions
* Amylose <=> Starch (R02110, EC 2.4.1.18). Catalysed by 1,4-alpha-glucan branching enzyme: glgB (WCY03_04855).
* D-Glucose 1-phosphate => UDP-glucose. UTP + D-Glucose 1-phosphate <=> Diphosphate + UDP-glucose (R00289, EC 2.7.7.9). Catalysed by UTP--glucose-1-phosphate uridylyltransferase: galU (WCY03_02810).
* D-Glucose 1-phosphate => CDP-glucose. CTP + D-Glucose 1-phosphate <=> Diphosphate + CDP-glucose (R00956, EC 2.7.7.33). Catalysed by glucose-1-phosphate cytidylyltransferase: rfbF (WCY03_03920).
* D-Glucose 6-phosphate <=> D-Fructose 6-phosphate (R00771, EC 5.3.1.9). Catalysed by glucose-6-phosphate isomerase: WCY03_02970.
